A KEGG organism pathway
Organism: Glycocaulis alkaliphilus (Prokaryotes > Bacteria > Alphaproteobacteria > Glycocaulis)
Genes are placed on KEGG's reference pathway by orthology. The organism may not use every step.
Only part of this genome's gene assignments is listed here.

## Reaction sequence 1 (genes listed for only part of it)
Step 1: Malonyl-[acyl-carrier protein] => Malonyl-[acp] methyl ester. Reaction R09543.
Step 2: Malonyl-[acp] methyl ester => 3-Ketoglutaryl-[acp] methyl ester. Malonyl-[acp] methyl ester + Malonyl-[acyl-carrier protein] <=> 3-Ketoglutaryl-[acp] methyl ester + CO2 + Acyl-carrier protein (R10115, EC 2.3.1.179, 2.3.1.41). Catalysed by 3-oxoacyl-[acyl-carrier-protein] synthase I: X907_0340; 3-oxoacyl-[acyl-carrier-protein] synthase II: X907_0814.
Step 3: 3-Ketoglutaryl-[acp] methyl ester => 3-Hydroxyglutaryl-[acp] methyl ester. 3-Ketoglutaryl-[acp] methyl ester + NADPH + H+ <=> 3-Hydroxyglutaryl-[acp] methyl ester + NADP+ (R10116, EC 1.1.1.100). Catalysed by 3-oxoacyl-[acyl-carrier protein] reductase: X907_0812, X907_1411.
Step 4: 3-Hydroxyglutaryl-[acp] methyl ester => Enoylglutaryl-[acp] methyl ester. 3-Hydroxyglutaryl-[acp] methyl ester <=> Enoylglutaryl-[acp] methyl ester + H2O (R10117, EC 4.2.1.59). Catalysed by 3-hydroxyacyl-[acyl-carrier-protein] dehydratase: X907_1765.
Step 5: Enoylglutaryl-[acp] methyl ester => Glutaryl-[acp] methyl ester. Enoylglutaryl-[acp] methyl ester + NADPH + H+ <=> Glutaryl-[acp] methyl ester + NADP+ (R10118, EC 1.3.1.10). Catalysed by enoyl-[acyl-carrier protein] reductase I: X907_2777.
Step 6: Glutaryl-[acp] methyl ester => 3-Ketopimeloyl-[acp] methyl ester. Glutaryl-[acp] methyl ester + Malonyl-[acyl-carrier protein] <=> 3-Ketopimeloyl-[acp] methyl ester + CO2 + Acyl-carrier protein (R10119, EC 2.3.1.179, 2.3.1.41). Catalysed by 3-oxoacyl-[acyl-carrier-protein] synthase I: X907_0340; 3-oxoacyl-[acyl-carrier-protein] synthase II: X907_0814.
Step 7: 3-Ketopimeloyl-[acp] methyl ester => 3-Hydroxypimeloyl-[acp] methyl ester. 3-Ketopimeloyl-[acp] methyl ester + NADPH + H+ <=> 3-Hydroxypimeloyl-[acp] methyl ester + NADP+ (R10120, EC 1.1.1.100). Catalysed by 3-oxoacyl-[acyl-carrier protein] reductase: X907_0812, X907_1411.
Step 8: 3-Hydroxypimeloyl-[acp] methyl ester => Enoylpimeloyl-[acp] methyl ester. 3-Hydroxypimeloyl-[acp] methyl ester <=> Enoylpimeloyl-[acp] methyl ester + H2O (R10121, EC 4.2.1.59). Catalysed by 3-hydroxyacyl-[acyl-carrier-protein] dehydratase: X907_1765.
Step 9: Enoylpimeloyl-[acp] methyl ester => Pimeloyl-[acyl-carrier protein] methyl ester. Enoylpimeloyl-[acp] methyl ester + NADPH + H+ <=> Pimeloyl-[acyl-carrier protein] methyl ester + NADP+ (R10122, EC 1.3.1.10). Catalysed by enoyl-[acyl-carrier protein] reductase I: X907_2777.
Step 10: Pimeloyl-[acyl-carrier protein] methyl ester => Pimeloyl-[acyl-carrier protein]. Reaction R09725.

## Further reactions
Dethiobiotin => Biotin. Dethiobiotin + Sulfur donor + 2 S-Adenosyl-L-methionine + 2 e- + 2 H+ <=> Biotin + 2 L-Methionine + 2 5'-Deoxyadenosine (R01078, EC 2.8.1.6). Catalysed by biotin synthase: X907_0320.
Biotin => Biotinyl-5'-AMP. ATP + Biotin <=> Diphosphate + Biotinyl-5'-AMP (R01074, EC 6.3.4.15). Catalysed by BirA family transcriptional regulator, biotin operon repressor / biotin---[acetyl-CoA-carboxylase] ligase: X907_1786.
Biotinyl-5'-AMP => Holo-[carboxylase]. Biotinyl-5'-AMP + Apo-[carboxylase] <=> AMP + Holo-[carboxylase] (R05145, EC 6.3.4.15). Catalysed by BirA family transcriptional regulator, biotin operon repressor / biotin---[acetyl-CoA-carboxylase] ligase: X907_1786.

Name of this pathway: Biotin metabolism - Glycocaulis alkaliphilus
KEGG pathway gak00780
Class: Metabolism > Metabolism of cofactors and vitamins

Biotin (vitamin H or vitamin B7) is the essential cofactor of biotin-dependent carboxylases, such as pyruvate carboxylase and acetyl-CoA carboxylase. Mammals cannot synthesize biotin, while in bacteria, fungi, and plants it is synthesized from pimelate thioester through different pathways. In E. coli and many organisms, pimelate thioester is derived from malonyl-ACP. The pathway starts with the methylation to malonyl-ACP methyl ester, followed by the fatty acid chain elongation cycle to form pimeloyl-ACP methyl ester, which is then demethylated to form pimeloyl-ACP. Pimeloyl-ACP is converted to biotin through the final four steps in the biotin bicyclic ring assembly, which are conserved among biotin-producing organisms. In B. subtilis, biotin is derived from pimeloyl-ACP formed by oxidative cleavage of long-chain acyl-ACPs. Some bacteria synthesize biotin from pimeloyl-CoA derived from pimelate. Biotin is covalently attached to biotin-dependent carboxylase by biotin protein ligase, also known as holocarboxylase synthase in mammals, to form an active holocarboxylase. After degradation of the biotinylated carboxylase into biocytin, it is further degraded by biotinidase to release free biotin, which is recycled in holocarboxylase synthesis. Biotin is catabolized by beta-oxidation of the valeric acid side chain or oxidation of sulfur in the heterocyclic ring.
